Riboflavin biosynthesis in Phytophthora palmivora

Class: Cofactor biosynthesis. Proteins placed by automatic annotation (unreviewed entries).

Sub-pathway: riboflavin from 2-hydroxy-3-oxobutyl phosphate and 5-amino-6-(D-ribitylamino)uracil
Step 1 of 2: 6,7-dimethyl-8-ribityllumazine synthase (EC 2.5.1.78). Genes: PHPALM_30239 (A0A2P4X5L8), PHPALM_19861 (A0A2P4XGB3), PHPALM_19349 (A0A2P4XHJ2), PHPALM_18331 (A0A2P4XK21)
  (2S)-2-hydroxy-3-oxobutyl phosphate + 5-amino-6-(D-ribitylamino)uracil = 6,7-dimethyl-8-(1-D-ribityl)lumazine + phosphate + 2 H2O + H(+) [RHEA:26152]

Not placed at a step:
Other members. Genes: PHPALM_19759 (A0A2P4XGK6), PHPALM_19760 (A0A2P4XGL1), PHPALM_6183 (A0A2P4YFH7)
